Organism: Trifolium pratense
Source: MapMan bin assignment (PLAZA 5.0)

Genes assigned to this bin (1):
- TPR.G4704

MapMan bin: Protein biosynthesis > ribosome biogenesis > rRNA biosynthesis > RNA endonuclease (FCF1)
Identifier: 17.1.1.7
Parent bin: Protein biosynthesis > ribosome biogenesis > rRNA biosynthesis
